L-isoleucine biosynthesis in Andreesenella acetica

Class: Amino-acid biosynthesis. Proteins placed by automatic annotation (unreviewed entries).

Sub-pathway: 2-oxobutanoate from L-threonine
Step 1 of 1: threonine ammonia-lyase (EC 4.3.1.19). Genes: tdcB (CACET_c28590, A0A0G3WFT8)
  L-threonine = 2-oxobutanoate + NH4(+) [RHEA:22108]

Sub-pathway: 2-oxobutanoate from pyruvate
Step 1 of 3: (R)-citramalate synthase (EC 2.3.3.21). Genes: leuA3 (CACET_c09880, A0A0D8IDA6)
  pyruvate + acetyl-CoA + H2O = (3R)-citramalate + CoA + H(+) [RHEA:19045]

Sub-pathway: L-isoleucine from 2-oxobutanoate
Step 1 of 4: acetolactate synthase (EC 2.2.1.6). Genes: ilvB2 (CACET_c24200, A0A0D8I8D6), ilvA2 (CACET_c24190, A0A0D8IBF1), ilvH (CACET_c09850, A0A0D8IDC9), ilvB1 (CACET_c09920, A0A0D8IE72)
  2 pyruvate + H(+) = (2S)-2-acetolactate + CO2 [RHEA:25249]
Step 2 of 4: ketol-acid reductoisomerase (NADP(+)) (EC 1.1.1.86); ketol-acid reductoisomerase [NAD(P)(+)] (EC 1.1.1.383). Genes: ilvC (CACET_c09860, A0A0D8IE81)
  (2R)-2,3-dihydroxy-3-methylbutanoate + NADP(+) = (2S)-2-acetolactate + NADPH + H(+) [RHEA:22068]
  (2R,3R)-2,3-dihydroxy-3-methylpentanoate + NADP(+) = (S)-2-ethyl-2-hydroxy-3-oxobutanoate + NADPH + H(+) [RHEA:13493]
Step 3 of 4: dihydroxy-acid dehydratase (EC 4.2.1.9). Genes: ilvD1 (CACET_c02880, A0A0D8I736), ilvD3 (CACET_c38190, A0A0D8I7L1)
  (2R,3R)-2,3-dihydroxy-3-methylpentanoate = (S)-3-methyl-2-oxopentanoate + H2O [RHEA:27694]
  (2R)-2,3-dihydroxy-3-methylbutanoate = 3-methyl-2-oxobutanoate + H2O [RHEA:24809]
Step 4 of 4: branched-chain-amino-acid transaminase (EC 2.6.1.42). Genes: ilvE (CACET_c37800, A0A0D8I7L6)
  L-leucine + 2-oxoglutarate = 4-methyl-2-oxopentanoate + L-glutamate [RHEA:18321]
  L-valine + 2-oxoglutarate = 3-methyl-2-oxobutanoate + L-glutamate [RHEA:24813]
  L-isoleucine + 2-oxoglutarate = (S)-3-methyl-2-oxopentanoate + L-glutamate [RHEA:24801]
